Organism: Lactobacillus kimbladii. Proteins placed by automatic annotation (unreviewed entries).

Sub-pathway: (S)-tetrahydrodipicolinate from L-aspartate
Step 1 of 4: aspartate kinase (EC 2.7.2.4). Genes: lysC (JF75_18670, A0A0F4L989)
  L-aspartate + ATP = 4-phospho-L-aspartate + ADP [RHEA:23776]
Step 2 of 4: aspartate-semialdehyde dehydrogenase (EC 1.2.1.11). Genes: asd (JF75_18600, A0A0F4LBA3)
  L-aspartate 4-semialdehyde + phosphate + NADP(+) = 4-phospho-L-aspartate + NADPH + H(+) [RHEA:24284]
Step 3 of 4: 4-hydroxy-tetrahydrodipicolinate synthase (EC 4.3.3.7). Genes: dapA (JF75_18630, A0A0F4L9B3)
  L-aspartate 4-semialdehyde + pyruvate = (2S,4S)-4-hydroxy-2,3,4,5-tetrahydrodipicolinate + H2O + H(+) [RHEA:34171]
Step 4 of 4: 4-hydroxy-tetrahydrodipicolinate reductase (EC 1.17.1.8). Genes: dapB (JF75_18620, A0A0F4L984)
  (S)-2,3,4,5-tetrahydrodipicolinate + NAD(+) + H2O = (2S,4S)-4-hydroxy-2,3,4,5-tetrahydrodipicolinate + NADH + H(+) [RHEA:35323]
  (S)-2,3,4,5-tetrahydrodipicolinate + NADP(+) + H2O = (2S,4S)-4-hydroxy-2,3,4,5-tetrahydrodipicolinate + NADPH + H(+) [RHEA:35331]

Sub-pathway: LL-2,6-diaminopimelate from (S)-tetrahydrodipicolinate (acetylase route)
Step 1 of 3: tetrahydrodipicolinate N-acetyltransferase (EC 2.3.1.89). Genes: dapD (JF75_18650, A0A0F4LBA9)
  (S)-2,3,4,5-tetrahydrodipicolinate + acetyl-CoA + H2O = L-2-acetamido-6-oxoheptanedioate + CoA [RHEA:13085]
Step 3 of 3: N-acetyldiaminopimelate deacetylase (EC 3.5.1.47). Genes: JF75_18640 (A0A0F4L8A8)
  N-acetyl-(2S,6S)-2,6-diaminopimelate + H2O = (2S,6S)-2,6-diaminopimelate + acetate [RHEA:20405]

Sub-pathway: LL-2,6-diaminopimelate from (S)-tetrahydrodipicolinate (succinylase route)
Step 3 of 3: succinyl-diaminopimelate desuccinylase (EC 3.5.1.18). Genes: JF75_16310 (A0A0F4LC47)
  N-succinyl-(2S,6S)-2,6-diaminopimelate + H2O = (2S,6S)-2,6-diaminopimelate + succinate [RHEA:22608]

Sub-pathway: DL-2,6-diaminopimelate from LL-2,6-diaminopimelate
Step 1 of 1: diaminopimelate epimerase (EC 5.1.1.7). Genes: dapF (JF75_18680, A0A0F4L9B7)
  (2S,6S)-2,6-diaminopimelate = meso-2,6-diaminopimelate [RHEA:15393]

Sub-pathway: L-lysine from DL-2,6-diaminopimelate
Step 1 of 1: diaminopimelate decarboxylase (EC 4.1.1.20). Genes: lysA (JF75_18660, A0A0F4L7N7)
  meso-2,6-diaminopimelate + H(+) = L-lysine + CO2 [RHEA:15101]

Pathway: L-lysine biosynthesis via DAP pathway (amino-acid biosynthesis) in Lactobacillus kimbladii.
